Lipoate biosynthesis in Candidatus Brocadia pituitae

Genome GCA_017347445.1 (Planctomycetota); 2 of 3 orthologous groups present.

- LipA, Lipoate synthase (COG0320; EC 2.8.1.8): BPIT_09350 (BBO16643.1, 287 aa)
  [[Fe-S] cluster scaffold protein carrying a second [4Fe-4S](2+) cluster] + N(6)-octanoyl-L-lysyl-[protein] + 2 oxidized [2Fe-2S]-[ferredoxin] + 2 S-adenosyl-L-methionine + 4 H(+) = [[Fe-S] cluster scaffold protein] + N(6)-[(R)-dihydrolipoyl]-L-lysyl-[protein] + 4 Fe(3+) + 2 hydrogen sulfide + 2 5'-deoxyadenosine + 2 L-methionine + 2 reduced [2Fe-2S]-[ferredoxin]
- LipB, Lipoate-protein ligase B (COG0321; EC 2.3.1.181): BPIT_09330 (BBO16641.1, 235 aa)
  octanoyl-[ACP] + L-lysyl-[protein] = N(6)-octanoyl-L-lysyl-[protein] + holo-[ACP] + H(+)
Not found in this genome: LplA (COG0095)
